# Sphingolipid metabolism - Acidisarcina polymorpha
KEGG pathway abas00600
Organism: Acidisarcina polymorpha (Prokaryotes > Bacteria > Acidobacteriota > Acidisarcina)
The steps and any description are KEGG's general ones. This genome's genes are matched to them by orthology.
Class: Metabolism > Lipid metabolism

## Reactions
N-Acylsphingosine => Glucosylceramide. UDP-glucose + N-Acylsphingosine <=> UDP + Glucosylceramide (R01497, EC 2.4.1.80). Catalysed by ceramide glucosyltransferase: ACPOL_1039, ACPOL_1194, ACPOL_3979.
Digalactosylceramide => Galactosylceramide. Digalactosylceramide + H2O <=> Galactosylceramide + D-Galactose (R04019, EC 3.2.1.22). Catalysed by alpha-galactosidase: ACPOL_4675, ACPOL_4612, ACPOL_2237, ACPOL_1588, ACPOL_1808, ACPOL_2606, ACPOL_6713, ACPOL_1747, ACPOL_0350, ACPOL_0404.
Lactosylceramide => Glucosylceramide. Lactosylceramide + H2O <=> Glucosylceramide + D-Galactose (R03355, EC 3.2.1.23). Catalysed by beta-galactosidase: ACPOL_4369, ACPOL_2930, ACPOL_2784, ACPOL_1584, ACPOL_3285.
Gangliotriaosylceramide-II3 sulfate => Lactosylceramide sulfate. Gangliotriaosylceramide-II3 sulfate + H2O <=> Lactosylceramide sulfate + N-Acetyl-D-galactosamine (R12963, EC 3.2.1.52). Catalysed by hexosaminidase: ACPOL_6023, ACPOL_2385, ACPOL_4892.
Globoside => alpha-D-Galactosyl-(1->4)-beta-D-galactosyl-(1->4)-beta-D-glucosyl-(1<->1)-ceramide. alpha-D-Galactosyl-(1->4)-beta-D-galactosyl-(1->4)-beta-D-glucosyl-(1<->1)-ceramide + N-Acetyl-D-galactosamine <=> Globoside + H2O (R04184, EC 3.2.1.52). Catalysed by hexosaminidase: ACPOL_6023, ACPOL_2385, ACPOL_4892.
alpha-D-Galactosyl-(1->4)-beta-D-galactosyl-(1->4)-beta-D-glucosyl-(1<->1)-ceramide => Lactosylceramide. alpha-D-Galactosyl-(1->4)-beta-D-galactosyl-(1->4)-beta-D-glucosyl-(1<->1)-ceramide + H2O <=> D-Galactose + Lactosylceramide (R03618, EC 3.2.1.22). Catalysed by alpha-galactosidase: ACPOL_4675, ACPOL_4612, ACPOL_2237, ACPOL_1588, ACPOL_1808, ACPOL_2606, ACPOL_6713, ACPOL_1747, ACPOL_0350, ACPOL_0404.
N-Acetyl-D-galactosaminyl-(N-acetylneuraminyl)-D-galactosyl-D-glucosylceramide => GM3. N-Acetyl-D-galactosaminyl-(N-acetylneuraminyl)-D-galactosyl-D-glucosylceramide + H2O <=> GM3 + N-Acetyl-D-galactosamine (R04586, EC 3.2.1.52). Catalysed by hexosaminidase: ACPOL_6023, ACPOL_2385, ACPOL_4892.
GA2 => Lactosylceramide. GA2 + H2O <=> Lactosylceramide + N-Acetyl-D-galactosamine (R03492, EC 3.2.1.52). Catalysed by hexosaminidase: ACPOL_6023, ACPOL_2385, ACPOL_4892.

## Compounds on the reference map, across all species
L-Serine; Palmitoyl-CoA; N-Acylsphingosine; Sphingosine; Ethanolamine phosphate; Sphingomyelin; Sphinganine; Sphinganine 1-phosphate; Glucosylceramide; Lactosylceramide; Psychosine; Galactosylceramide; 3-Dehydrosphinganine; Ceramide 1-phosphate; D-Glucosylsphingosine; Globoside; Lactosylceramide sulfate; Sphingosyl-phosphocholine; GM3; alpha-D-Galactosyl-(1->4)-beta-D-galactosyl-(1->4)-beta-D-glucosyl-(1<->1)-ceramide; N-Acetyl-D-galactosaminyl-(N-acetylneuraminyl)-D-galactosyl-D-glucosylceramide; D-Galactosyl-N-acetyl-D-galactosaminyl-(N-acetylneuraminyl)-D-galactosyl-D-glucosylceramide; Ceramide 2-aminoethylphosphonate; Ceramide phosphoethanolamine; Sphingosine 1-phosphate; Sulfatide; Digalactosylceramide; Digalactosylceramide sulfate; GM4; GA2; GA1; Dihydroceramide; Phytosphingosine; Phytoceramide; Gangliotriaosylceramide-II3 sulfate

## Related pathways
Glycine, serine and threonine metabolism
